A KEGG organism pathway
Organism: Heliorestis convoluta (Prokaryotes > Bacteria > Clostridia > Heliorestis)
The steps and any description are KEGG's general ones. This genome's genes are matched to them by orthology.

[Genes]
- FTV88_1322: undecaprenyl/decaprenyl-phosphate alpha-N-acetylglucosaminyl 1-phosphate transferase [K02851; EC 2.7.8.33, 2.7.8.35]

Name of this pathway: O-Antigen repeat unit biosynthesis - Heliorestis convoluta
KEGG pathway hcv00542
Class: Metabolism > Glycan biosynthesis and metabolism
